A KEGG organism pathway
Organism: Burkholderia stagnalis (Prokaryotes > Bacteria > Betaproteobacteria > Burkholderia)
The steps and any description are KEGG's general ones. This genome's genes are matched to them by orthology.

Reactions
  L-Tyrosine <=> 3-(4-Hydroxyphenyl)pyruvate. L-Tyrosine + 2-Oxoglutarate <=> 3-(4-Hydroxyphenyl)pyruvate + L-Glutamate (R00734, EC 2.6.1.57, 2.6.1.9). Catalysed by histidinol-phosphate aminotransferase: WT74_02105, WT74_14870; aromatic-amino-acid transaminase: WT74_11305, WT74_11675, WT74_26145.
  Prephenate => 3-(4-Hydroxyphenyl)pyruvate. Prephenate + NAD+ <=> 3-(4-Hydroxyphenyl)pyruvate + CO2 + NADH + H+ (R01728, EC 1.3.1.12). Catalysed by prephenate dehydrogenase: WT74_05210.

Name of this pathway: Novobiocin biosynthesis - Burkholderia stagnalis
KEGG pathway bstg00401
Class: Metabolism > Biosynthesis of other secondary metabolites
